L-phenylalanine biosynthesis in Wenyingzhuangia fucanilytica

Class: Amino-acid biosynthesis. Proteins placed by automatic annotation (unreviewed entries).

Sub-pathway: phenylpyruvate from prephenate
Step 1 of 1: prephenate dehydratase (EC 4.2.1.51); chorismate mutase (EC 5.4.99.5). Genes: AXE80_01155 (A0A1B1Y2J0)
  prephenate + H(+) = 3-phenylpyruvate + CO2 + H2O [RHEA:21648]
  chorismate = prephenate [RHEA:13897]
